UDP-N-acetyl-alpha-D-glucosamine biosynthesis in Paracoccus zhejiangensis

Class: Nucleotide-sugar biosynthesis. Proteins placed by automatic annotation (unreviewed entries).

Sub-pathway: UDP-N-acetyl-alpha-D-glucosamine from N-acetyl-alpha-D-glucosamine 1-phosphate
Step 1 of 1: UDP-N-acetylglucosamine diphosphorylase (EC 2.7.7.23); glucosamine-1-phosphate N-acetyltransferase (EC 2.3.1.157). Genes: glmU (CX676_00425, A0A2H5EU35)
  N-acetyl-alpha-D-glucosamine 1-phosphate + UTP + H(+) = UDP-N-acetyl-alpha-D-glucosamine + diphosphate [RHEA:13509]
  alpha-D-glucosamine 1-phosphate + acetyl-CoA = N-acetyl-alpha-D-glucosamine 1-phosphate + CoA + H(+) [RHEA:13725]
